# Protein homeostasis > ubiquitin-proteasome system > ubiquitin-fold protein conjugation > SUMO conjugation (sumoylation) > SUMO E3 ligase activities

Organism: Phyllostachys edulis
Source: MapMan bin assignment (PLAZA 5.0)

Protein homeostasis > ubiquitin-proteasome system > ubiquitin-fold protein conjugation > SUMO conjugation (sumoylation) > SUMO E3 ligase activities > E3 ligase (SIZ1) (8):
PH02Gene03386 PH02Gene04381 PH02Gene28432 PH02Gene33619 PH02Gene34380 PH02Gene42189 PH02Gene44142 PH02Gene44168

Protein homeostasis > ubiquitin-proteasome system > ubiquitin-fold protein conjugation > SUMO conjugation (sumoylation) > SUMO E3 ligase activities > E3 ligase (HPY2/NSE2) (2):
- PH02Gene01366
- PH02Gene04260

Identifier: 19.2.2.2.4
Parent bin: Protein homeostasis > ubiquitin-proteasome system > ubiquitin-fold protein conjugation > SUMO conjugation (sumoylation)
Child terms with annotated genes: Protein homeostasis > ubiquitin-proteasome system > ubiquitin-fold protein conjugation > SUMO conjugation (sumoylation) > SUMO E3 ligase activities > E3 ligase (SIZ1) (8); Protein homeostasis > ubiquitin-proteasome system > ubiquitin-fold protein conjugation > SUMO conjugation (sumoylation) > SUMO E3 ligase activities > E3 ligase (HPY2/NSE2) (2)
